Pathway: Polyketide sugar unit biosynthesis - Neisseria meningitidis M01-240355 (serogroup B)
KEGG pathway nms00523
Organism: Neisseria meningitidis M01-240355 (serogroup B) (Prokaryotes > Bacteria > Betaproteobacteria > Neisseria)
Derived from the reference map by orthology, which does not show that the pathway is active here.
Class: Metabolism > Metabolism of terpenoids and polyketides

[dTDP-L-Rha biosynthesis, Glc-1P => dTDP-L-Rha (module M00793, complete in this genome)]
(1) D-Glucose 1-phosphate => dTDP-glucose. dTTP + D-Glucose 1-phosphate <=> Diphosphate + dTDP-glucose (R02328, EC 2.7.7.24). Catalysed by glucose-1-phosphate thymidylyltransferase: NMBM01240355_0065, NMBM01240355_0082.
(2) dTDP-glucose => dTDP-4-oxo-6-deoxy-D-glucose. dTDP-glucose <=> dTDP-4-oxo-6-deoxy-D-glucose + H2O (R06513, EC 4.2.1.46). Catalysed by dTDP-glucose 4,6-dehydratase: rfbB1 (NMBM01240355_0066), rfbB2 (NMBM01240355_0081).
(3) dTDP-4-oxo-6-deoxy-D-glucose <=> dTDP-4-dehydro-beta-L-rhamnose (R06514, EC 5.1.3.13). Catalysed by dTDP-4-dehydrorhamnose 3,5-epimerase: rfbC1 (NMBM01240355_0064), rfbC2 (NMBM01240355_0083).
(4) dTDP-4-dehydro-beta-L-rhamnose => dTDP-L-rhamnose. dTDP-L-rhamnose + NADP+ <=> dTDP-4-dehydro-beta-L-rhamnose + NADPH + H+ (R02777, EC 1.1.1.133). Catalysed by dTDP-4-dehydrorhamnose reductase: rfbD (NMBM01240355_0758).

[Compounds on the reference map, across all species]
D-Glucose 1-phosphate; dTDP-4-dehydro-beta-L-rhamnose; dTDP-glucose; dTDP-6-deoxy-beta-L-talose; dTDP-L-rhamnose; dTDP-4-amino-4,6-dideoxy-D-glucose; dTDP-D-glucuronate; dTDP-3,4-dioxo-2,6-dideoxy-D-glucose; dTDP-D-fucose; dTDP-4-dimethylamino-4,6-dideoxy-5-C-methyl-D-allose; dTDP-4-oxo-5-C-methyl-L-rhamnose; dTDP-4-amino-4,6-dideoxy-5-C-methyl-D-allose; dTDP-4-oxo-6-deoxy-D-glucose; dTDP-3-oxo-6-deoxy-D-glucose; dTDP-3-oxo-4,6-dideoxy-D-glucose; dTDP-3-amino-3,4,6-trideoxy-D-glucose; dTDP-D-desosamine; dTDP-6-deoxy-D-allose; dTDP-3-methyl-4-oxo-2,6-dideoxy-L-allose; dTDP-L-mycarose; Maltol; dTDP-L-megosamine; dTDP-L-olivose; dTDP-L-oleandrose; dTDP-4-oxo-2,6-dideoxy-D-glucose; dTDP-3-amino-3,6-dideoxy-D-glucose; dTDP-4-oxo-6-deoxy-D-allose; dTDP-4-oxo-2,6-dideoxy-L-mannose; dTDP-4-oxo-2,6-dideoxy-D-allose; dTDP-D-mycaminose; dTDP-3-amino-2,3,6-trideoxy-4-keto-D-glucose; dTDP-5-dimethyl-L-lyxose; dTDP-3-oxo-2,6-dideoxy-D-glucose; dTDP-2,6-dideoxy-D-kanosamine; dTDP-D-angolosamine; dTDP-4-oxo-2,3,6-trideoxy-D-glucose; dTDP-4-amino-2,3,4,6-tetradeoxy-D-glucose; dTDP-D-forosamine; dTDP-3-methyl-4-oxo-2,6-dideoxy-D-glucose; dTDP-3-amino-3,6-dideoxy-alpha-D-galactopyranose; dTDP-3-dimethylamino-3,6-dideoxy-alpha-D-galactopyranose; dTDP-3-dehydro-6-deoxy-alpha-D-galactopyranose; dTDP-3-acetamido-3,6-dideoxy-alpha-D-galactopyranose; dTDP-alpha-D-fucofuranose; dTDP-3-O-methyl-4-oxo-2,6-dideoxy-L-mannose; dTDP-3-N,N-dimethylamino-2,3,6-trideoxy-4-keto-D-glucose; dTDP-3-N,N-dimethylamino-4-oxo-2,3,6-trideoxy-L-allose; dTDP-4-hydroxyamino-4,6-dideoxy-alpha-D-glucose; dTDP-4-deoxy-4-thio-alpha-D-digitoxose; dTDP-3-O-methyl-beta-L-rhamnose; dTDP-4-oxo-alpha-D-xylose; dTDP-4-oxo-2-deoxy-alpha-D-pentos-2-ene; dTDP-4-oxo-2-deoxy-beta-L-xylose; dTDP-4-amino-2,4-dideoxy-beta-L-xylose; dTDP-4-methylamino-2,4-dideoxy-beta-L-xylose; dTDP-4-ethylamino-3-O-methyl-2,4-dideoxy-L-threo-pentopyranose; dTDP-3-methyl-4-oxo-alpha-D-ribopyranose; dTDP-madurosamine

[Modules complete in this genome]
dTDP-L-Rha biosynthesis, Glc-1P => dTDP-L-Rha (M00793)

[Related pathways]
Novobiocin biosynthesis; Amino sugar and nucleotide sugar metabolism; Streptomycin biosynthesis
